DTDP-L-rhamnose biosynthesis in Agromyces bracchium

Class: Carbohydrate biosynthesis. Proteins placed by automatic annotation (unreviewed entries).

Other members. Genes: rfbD (GJ743_11065, A0A6I3M9V8)
